# Acsl1
Organism: Rattus norvegicus (translated from human by orthology)
Evidence: text mining, prediction, high-throughput screens or automatic expansion of pathway diagrams; not curated as such by hand
Identifier: P18163
Protein name: Long-chain-fatty-acid--CoA ligase 1

Text-mined or predicted regulation:
1. E2f4 regulates transcription of Acsl1 [HTRIdb, PAZAR, DoRothEA confidence D; PMID 17531812]
2. Transcription factors without a cited paper, each regulates transcription of Acsl1: A0A8I5ZMQ8, A6KC47, Egr1, Esr1, Fos, Gata2, Gata3, Mitf, Spi1, Tal1, Tfap2c [PAZAR, DoRothEA confidence D]; E2f2, Pou2f1 [RegNetwork, TRED, DoRothEA confidence D]; Foxa1 [HOCOMOCO, PAZAR, DoRothEA confidence C]; Hhex, Sox13 [ReMap, DoRothEA confidence D]; Hnf4a [HOCOMOCO, JASPAR, PAZAR, DoRothEA confidence C]